Organism: Ilyomonas limi. Proteins placed by automatic annotation (unreviewed entries).

Sub-pathway: GDP-L-fucose from GDP-alpha-D-mannose
Step 2 of 2: GDP-L-fucose synthase (EC 1.1.1.271). Genes: fcl (FC093_02985, A0A4U3L9J2)
  GDP-beta-L-fucose + NADP(+) = GDP-4-dehydro-alpha-D-rhamnose + NADPH + H(+) [RHEA:18885]

Pathway: GDP-L-fucose biosynthesis via de novo pathway (nucleotide-sugar biosynthesis) in Ilyomonas limi.
